# purine salvage pathway

Organism: Chinchilla lanigera
Source: Rat Genome Database Pathway Ontology annotations
Evidence codes: ISO sequence orthology

The salvage pathway of purine biosynthesis allows for the synthesis of purines from intermediates derived from DNA and RNA degradation pathways. This is important because some tissues are unable to synthesize purines de novo.

Genes annotated directly (1):
- Hprt1 (hypoxanthine phosphoribosyltransferase 1): ISO PMID:20005278

Identifier: PW:0000868
Parent terms: is a purine biosynthetic pathway
